Aromatic amino acid biosynthesis in Haloprofundus halobius SEDH52

Genome GCF_020097835.1 (Euryarchaeota); 15 of 23 orthologous groups present.

- AroD, 3-dehydroquinate dehydratase (COG0710; EC 4.2.1.10): LAQ74_RS10820 (WP_224332562.1, 226 aa)
  3-dehydroquinate = 3-dehydroshikimate + H2O
- AroE, Shikimate 5-dehydrogenase (COG0169; EC 1.1.1.25): LAQ74_RS10305 (WP_224332466.1, 275 aa)
  shikimate + NADP(+) = 3-dehydroshikimate + NADPH + H(+)
- AroK2, Archaeal shikimate kinase (COG1685; EC 2.7.1.71): LAQ74_RS06630 (WP_224336320.1, 304 aa)
  shikimate + ATP = 3-phosphoshikimate + ADP + H(+)
- AroA, 5-enolpyruvylshikimate-3-phosphate synthase (COG0128; EC 2.5.1.19): LAQ74_RS07805 (WP_224336806.1, 431 aa)
  3-phosphoshikimate + phosphoenolpyruvate = 5-O-(1-carboxyvinyl)-3-phosphoshikimate + phosphate
- AroC, Chorismate synthase (COG0082; EC 4.2.3.5): LAQ74_RS07815 (WP_224336811.1, 385 aa)
  5-O-(1-carboxyvinyl)-3-phosphoshikimate = chorismate + phosphate
- PheA, Chorismate mutase (COG1605; EC 5.4.99.5): LAQ74_RS06635 (WP_224336322.1, 105 aa)
  chorismate = prephenate
- PheA2, Prephenate dehydratase (COG0077; EC 4.2.1.51): LAQ74_RS13395 (WP_224333034.1, 268 aa)
  prephenate + H(+) = 3-phenylpyruvate + CO2 + H2O
- TyrA, Prephenate dehydrogenase (COG0287; EC 1.3.1.12): LAQ74_RS07775 (WP_224336792.1, 262 aa)
  prephenate + NAD(+) = 3-(4-hydroxyphenyl)pyruvate + CO2 + NADH
- TrpE, Anthranilate/para-aminobenzoate synthases component I (COG0147): LAQ74_RS01955 (WP_224334347.1, 544 aa), LAQ74_RS10295 (WP_224332464.1, 523 aa)
- PabA, Anthranilate/para-aminobenzoate synthase component II (glutamine amidotransferase) (COG0512): LAQ74_RS01950 (WP_224334344.1, 217 aa), LAQ74_RS10290 (WP_224332463.1, 198 aa)
- TrpD, Anthranilate phosphoribosyltransferase glycosyltransferase domain (COG0547; EC 2.4.2.18): LAQ74_RS01260 (WP_224333967.1, 353 aa), LAQ74_RS01965 (WP_224334351.1, 339 aa)
  N-(5-phospho-beta-D-ribosyl)anthranilate + diphosphate = 5-phospho-alpha-D-ribose 1-diphosphate + anthranilate
- TrpF, Phosphoribosylanthranilate isomerase (COG0135; EC 5.3.1.24): LAQ74_RS01960 (WP_224334349.1, 223 aa)
  N-(5-phospho-beta-D-ribosyl)anthranilate = 1-(2-carboxyphenylamino)-1-deoxy-D-ribulose 5-phosphate
- TrpC, Indole-3-glycerol phosphate synthase (COG0134; EC 4.1.1.48): LAQ74_RS10690 (WP_224332537.1, 256 aa)
  1-(2-carboxyphenylamino)-1-deoxy-D-ribulose 5-phosphate + H(+) = (1S,2R)-1-C-(indol-3-yl)glycerol 3-phosphate + CO2 + H2O
- TrpA, Tryptophan synthase alpha chain (COG0159; EC 4.2.1.20): LAQ74_RS10700 (WP_224332539.1, 298 aa)
  (1S,2R)-1-C-(indol-3-yl)glycerol 3-phosphate + L-serine = D-glyceraldehyde 3-phosphate + L-tryptophan + H2O
- TrpB, Tryptophan synthase beta chain (COG0133; EC 4.2.1.20): LAQ74_RS10695 (WP_224332538.1, 414 aa)
  (1S,2R)-1-C-(indol-3-yl)glycerol 3-phosphate + L-serine = D-glyceraldehyde 3-phosphate + L-tryptophan + H2O
Not found in this genome: AroGA (COG2876), AroG1 (COG0722), AroG2 (COG3200), AroB (COG0337), AroQ (COG0757), AroK (COG0703), AroH (COG4401), TrpB2 (COG1350)
